IL12A
Organism: Pan troglodytes

Receptors in cell-cell communication lists:
IL12RB1: listed by ConnectomeDB2025; inferred from the human pair; PMID 11086056
IL12RB2: listed by ConnectomeDB2025; inferred from the human pair; PMID 22306691, 8943050
IL6ST: listed by ConnectomeDB2025; inferred from the human pair; PMID 22306691